Pentose phosphate pathway in Caloranaerobacter azorensis T3-1

Genome GCF_010669085.1 (Tissierellia); 4 of 8 orthologous groups present.

- Pgl, 6-phosphogluconolactonase (COG0363; EC 3.1.1.31): G3A45_RS10105 (WP_163235424.1, 241 aa)
- Rpe, Ribulose-5-phosphate 3-epimerase (COG0036; EC 5.1.3.1): G3A45_RS02345 (WP_163234375.1, 220 aa)
- RpiB, Ribose 5-phosphate isomerase B (COG0698; EC 5.3.1.6): G3A45_RS10475 (WP_073195365.1, 150 aa)
- TalB, Transaldolase (COG0176; EC 2.2.1.2): G3A45_RS10180 (WP_163235433.1, 226 aa), G3A45_RS10575 (WP_163235489.1, 214 aa)
Not found in this genome: Zwf (COG0364), Gnd (COG0362), RpiA (COG0120), TktA (COG0021)
